Pathway: Valine, leucine and isoleucine degradation - Crocosphaera watsonii
KEGG pathway cwa00280
Organism: Crocosphaera watsonii (Prokaryotes > Bacteria > Cyanobacteriota > Crocosphaera)
Derived from the reference map by orthology, which does not show that the pathway is active here.
Class: Metabolism > Amino acid metabolism

[Reactions]
- L-Leucine <=> 4-Methyl-2-oxopentanoate. L-Leucine + 2-Oxoglutarate <=> 4-Methyl-2-oxopentanoate + L-Glutamate (R01090, EC 2.6.1.42). Catalysed by branched-chain amino acid aminotransferase: CwatDRAFT_5270.
- Enzyme N6-(dihydrolipoyl)lysine => Enzyme N6-(lipoyl)lysine. Enzyme N6-(dihydrolipoyl)lysine + NAD+ <=> Enzyme N6-(lipoyl)lysine + NADH + H+ (R07618, EC 1.8.1.4). Catalysed by dihydrolipoyl dehydrogenase: CwatDRAFT_2494.
- (S)-Methylmalonate semialdehyde => Methylmalonate. (S)-Methylmalonate semialdehyde + NAD+ + H2O <=> Methylmalonate + NADH + H+ (R03869, EC 1.2.1.3). Catalysed by aldehyde dehydrogenase (NAD+): CwatDRAFT_0842, CwatDRAFT_1032.
- L-Valine <=> 3-Methyl-2-oxobutanoic acid. L-Valine + 2-Oxoglutarate <=> 3-Methyl-2-oxobutanoic acid + L-Glutamate (R01214, EC 2.6.1.42). Catalysed by branched-chain amino acid aminotransferase: CwatDRAFT_5270.
- L-Isoleucine <=> (S)-3-Methyl-2-oxopentanoic acid. L-Isoleucine + 2-Oxoglutarate <=> (S)-3-Methyl-2-oxopentanoic acid + L-Glutamate (R02199, EC 2.6.1.42). Catalysed by branched-chain amino acid aminotransferase: CwatDRAFT_5270.
